Fatty acid biosynthesis in Nothoprocta pentlandii

Class: Lipid metabolism. Proteins placed by automatic annotation (unreviewed entries).

Member: [acyl-carrier-protein] S-malonyltransferase (EC 2.3.1.39). Genes: Mcat (NOTPEN_R06310, A0A7K6ZWJ2), Rads1 (NOTPEN_R06654, A0A7K7A5M8)
  holo-[ACP] + malonyl-CoA = malonyl-[ACP] + CoA [RHEA:41792]
Member: very-long-chain (3R)-3-hydroxyacyl-CoA dehydratase (EC 4.2.1.134). Genes: Hacd1 (NOTPEN_R02515, A0A7K6ZNF1), Hacd3 (NOTPEN_R03126, A0A7K6ZU90), Hacd4 (NOTPEN_R09488, A0A7K7A155)
  a very-long-chain (3R)-3-hydroxyacyl-CoA = a very-long-chain (2E)-enoyl-CoA + H2O [RHEA:45812]
  (3R)-hydroxyhexadecanoyl-CoA = (2E)-hexadecenoyl-CoA + H2O [RHEA:39159]
